Gut microbiome atlas model msp_0860: genome-scale metabolic model of unclassified Intestinibacter (metagenomic species pangenome msp_0860)
An automatically built model of a metagenomic species pangenome from the Human Gut Microbiome Atlas. It has no gene rules.

The model has 1559 reactions, 1520 metabolites and 0 genes. Metabolites by compartment: cytosol 1373, boundary 146, extracellularC 1.
The model file names no subsystems; reactions are grouped by the subsystem or pathway that their identifiers have in BiGG, VMH, KEGG or MetaCyc, so a group may be only a fragment of its pathway.

Subsystems (reactions, genes):
- Reactions with no subsystem: 451, 0
- Transport: 157, 0
- Exchange and demand reactions: 137, 0
- Purine metabolism: 61, 0
- Pyrimidine metabolism: 48, 0
- Porphyrin and chlorophyll metabolism: 42, 0
- Arginine and proline metabolism: 26, 0
- Cysteine and methionine metabolism: 23, 0
- Glycine, serine and threonine metabolism: 23, 0
- Glycolysis / Gluconeogenesis: 22, 0
- Alanine, aspartate and glutamate metabolism: 21, 0
- Galactose metabolism: 20, 0
- Glycerophospholipid metabolism: 18, 0
- Terpenoid backbone biosynthesis: 17, 0
- Fatty acid biosynthesis: 17, 0
- Nicotinate and nicotinamide metabolism: 15, 0
- Lysine biosynthesis: 15, 0
- Pentose phosphate pathway: 15, 0
- Folate biosynthesis: 14, 0
- Ubiquinone and other terpenoid-quinone biosynthesis: 14, 0
- Glycerolipid metabolism: 14, 0
- Aminoacyl-tRNA biosynthesis: 14, 0
- Starch and sucrose metabolism: 13, 0
- Phenylalanine, tyrosine and tryptophan biosynthesis: 13, 0
- Histidine metabolism: 13, 0
- Pantothenate and CoA biosynthesis: 12, 0
- Valine, leucine and isoleucine biosynthesis: 12, 0
- Thiamine metabolism: 11, 0
- Butanoate metabolism: 11, 0
- Riboflavin metabolism: 10, 0
- Pyruvate metabolism: 10, 0
- Citrate cycle (TCA cycle): 10, 0
- Propanoate metabolism: 10, 0
- Glyoxylate and dicarboxylate metabolism: 10, 0
- One carbon pool by folate: 10, 0
- Fructose and mannose metabolism: 10, 0
- Drug metabolism - other enzymes: 10, 0
- Pentose and glucuronate interconversions: 9, 0
- Amino sugar and nucleotide sugar metabolism: 8, 0
- Primary bile acid biosynthesis: 8, 0
- Peptidoglycan biosynthesis: 8, 0
- Methane metabolism: 7, 0
- Nitrogen metabolism: 6, 0
- Phenylalanine metabolism: 6, 0
- Glutathione metabolism: 6, 0
- Valine, leucine and isoleucine degradation: 6, 0
- Chloroalkane and chloroalkene degradation: 6, 0
- Vitamin B6 metabolism: 5, 0
- Streptomycin biosynthesis: 5, 0
- Tryptophan metabolism: 5, 0
- Sphingolipid metabolism: 5, 0
- Ascorbate and aldarate metabolism: 5, 0
- Selenocompound metabolism: 5, 0
- Lysine degradation: 4, 0
- Sulfur metabolism: 4, 0
- Inositol phosphate metabolism: 4, 0
- Phenylpropanoid biosynthesis: 4, 0
- Steroid hormone biosynthesis: 4, 0
- Taurine and hypotaurine metabolism: 3, 0
- D-Glutamine and D-glutamate metabolism: 3, 0
- beta-Alanine metabolism: 3, 0
- Biotin metabolism: 3, 0
- Phosphonate and phosphinate metabolism: 3, 0
- Lipoic acid metabolism: 3, 0
- Nitrotoluene degradation: 3, 0
- D-Alanine metabolism: 2, 0
- Synthesis and degradation of ketone bodies: 2, 0
- Carbon fixation in photosynthetic organisms: 2, 0
- Tyrosine metabolism: 2, 0
- L-idonate degradation: 2, 0
- Cyanoamino acid metabolism: 2, 0
- Butirosin and neomycin biosynthesis: 2, 0
- Naphthalene degradation: 2, 0
- Arachidonic acid metabolism: 2, 0
- adenosylcobalamin biosynthesis II (aerobic): 2, 0
- glycine betaine biosynthesis IV (from glycine): 2, 0
- Fatty Acid Degradation: 2, 0
- Ether lipid metabolism: 2, 0
- Biosynthesis of unsaturated fatty acids: 2, 0
- (aminomethyl)phosphonate degradation: 1, 0
- pyruvate fermentation to acetate and lactate I: 1, 0
- superoxide radicals degradation: 1, 0
- Carbon fixation pathways in prokaryotes: 1, 0
- superpathway of chorismate metabolism: 1, 0
- S-methyl-5-thio-alpha-D-ribose 1-phosphate degradation II: 1, 0
- glycerol degradation V: 1, 0
- Aminobenzoate degradation: 1, 0
- succinoglycan biosynthesis: 1, 0
- sedoheptulose bisphosphate bypass: 1, 0
- L-lysine biosynthesis I: 1, 0
- glycocholate metabolism (bacteria): 1, 0
- methylglyoxal degradation VI: 1, 0
- Benzoate degradation: 1, 0
- superpathway of seleno-compound metabolism: 1, 0
- D-Arginine and D-ornithine metabolism: 1, 0
- lactose degradation II: 1, 0
- Caprolactam degradation: 1, 0
- Limonene and pinene degradation: 1, 0
- Isoflavonoid biosynthesis: 1, 0
- Biosynthesis of ansamycins: 1, 0
- Biosynthesis of vancomycin group antibiotics: 1, 0
- Metabolism of xenobiotics by cytochrome P450: 1, 0
- long-chain fatty acid activation: 1, 0
- hydrogen oxidation II (aerobic, NAD): 1, 0
- N-Glycan biosynthesis: 1, 0
- S-adenosyl-L-methionine cycle I: 1, 0
- Glycosphingolipid biosynthesis - ganglio series: 1, 0
- Penicillin and cephalosporin biosynthesis: 1, 0
- hydrogen oxidation III (anaerobic, NADP): 1, 0
- UREA CYCLE: 1, 0
- vancomycin resistance I: 1, 0
- enterobacterial common antigen biosynthesis: 1, 0
- superpathway of cytosolic glycolysis (plants), pyruvate dehydrogenase and TCA cycle: 1, 0
- superpathway of branched chain amino acid biosynthesis: 1, 0
- spermine and spermidine degradation I: 1, 0
- superpathway of phospholipid biosynthesis I (bacteria): 1, 0
- sulfide oxidation III (persulfide dioxygenase): 1, 0
- ketogluconate metabolism: 1, 0
- ATP biosynthesis: 1, 0
- L-leucine degradation I: 1, 0

Biomass reaction Biomass_Bacteria: 54.613 H2O + 59.98 ATP + 0.001787 NAD + 4.5e-05 NADH + 0.000335 NADPH + 0.000112 NADP + 0.000168 CoA + 0.01128 NH3 + 0.000223 FAD + 0.000223 Pyridoxal phosphate + 0.000223 S-Adenosyl-L-methionine + 0.000279 Acetyl-CoA + 0.2557 L-Glutamate + 0.000223 Heme + 0.003008 Mn2+ + 0.5953 Glycine + 0.003008 Zn2+ + 0.4991 L-Alanine + 0.2091 GTP + 0.3334 L-Lysine + 0.2342 L-Aspartate + 0.000223 GSH + 0.00376 Sulfate + 0.2874 L-Arginine + 0.1298 CTP + 0.2557 L-Glutamine + 0.2097 L-Serine + 0.000223 TPP + 0.003008 Cu2+ + 0.1493 L-Methionine + 0.1401 UTP + 0.004512 Ca2+ + 0.05523 L-Tryptophan + 0.18 L-Phenylalanine + 0.134 L-Tyrosine + 3.1e-05 Malonyl-CoA + 9.8e-05 Succinyl-CoA + 0.08899 L-Cysteine + 0.000223 Tetrahydrofolate + 0.004512 Cl- + 0.4378 L-Leucine + 0.02481 dATP + 0.03327 Putrescine + 0.0921 L-Histidine + 0.000223 5-10-Methylenetetrahydrofolate + 0.2148 L-Proline + 0.2342 L-Asparagine + 0.003008 Co2+ + 0.4119 L-Valine + 0.2465 L-Threonine + 0.000223 10-Formyltetrahydrofolate + 0.000223 Chorismate + 0.000223 Riboflavin + 0.02561 dGTP + 0.007519 Mg + 0.006744 Spermidine + 0.2823 L-Isoleucine + 0.000223 5-Methyltetrahydrofolate + 0.02561 dCTP + 0.02481 TTP + 0.000223 Siroheme + 5.5e-05 Bactoprenyl diphosphate + 0.006767 Fe2+ + 0.006767 fe3 + 0.001345 two linked disacharide tripeptide murein units (uncrosslinked, middle of chain) + 0.000605 two disacharide linked murein units, tripeptide crosslinked tetrapeptide (A2pm->D-ala) (middle of chain) + 0.005381 two linked disacharide tetrapeptide murein units (uncrosslinked, middle of chain) + 0.005448 two disacharide linked murein units, tetrapeptide corsslinked tetrapeptide (A2pm->D-ala) (middle of chain) + 0.000673 three disacharide linked murein units (tetrapeptide crosslinked tetrapeptide (A2pm->D-ala) & tetrapeptide corsslinked tetrapeptide (A2pm->D-ala)) (middle of chain) => 59.81 ADP + 58.8062 Phosphate + 0.7498 PPi + 59.81 H+ + Biomass